Organism: Deminuibacter soli. Proteins placed by automatic annotation (unreviewed entries).

Sub-pathway: (S)-malate from fumarate
Step 1 of 1: fumarate hydratase (EC 4.2.1.2). Genes: fumC (DXN05_01560, A0A3E1NP48)
  (S)-malate = fumarate + H2O [RHEA:12460]

Sub-pathway: oxaloacetate from (S)-malate (quinone route)
Step 1 of 1: malate dehydrogenase (quinone) (EC 1.1.5.4). Genes: mqo (DXN05_15435, A0A3E1NHJ0)
  (S)-malate + a quinone = a quinol + oxaloacetate [RHEA:46012]

Sub-pathway: isocitrate from oxaloacetate
Step 1 of 2: citrate synthase (unknown stereospecificity) (EC 2.3.3.16); citrate (Si)-synthase (EC 2.3.3.1); 2-methylcitrate synthase (EC 2.3.3.5). Genes: DXN05_11670 (A0A3E1NJR1)
  oxaloacetate + acetyl-CoA + H2O = citrate + CoA + H(+) [RHEA:16845]
  propanoyl-CoA + oxaloacetate + H2O = (2S,3S)-2-methylcitrate + CoA + H(+) [RHEA:23780]
Step 2 of 2: aconitate hydratase (EC 4.2.1.3). Genes: DXN05_09040 (A0A3E1NLX6), acnA (DXN05_00710, A0A3E1NNP7)
  citrate = D-threo-isocitrate [RHEA:10336]

Sub-pathway: succinate from succinyl-CoA (ligase route)
Step 1 of 1: succinate--CoA ligase (ADP-forming) (EC 6.2.1.5); succinate--CoA ligase (GDP-forming) (EC 6.2.1.4). Genes: sucD (DXN05_21840, A0A3E1NE00), sucC (DXN05_08295, A0A3E1NLF8)
  succinate + ATP + CoA = succinyl-CoA + ADP + phosphate [RHEA:17661]
  GTP + succinate + CoA = succinyl-CoA + GDP + phosphate [RHEA:22120]

Not placed at a step:
Other members. Genes: DXN05_06450 (A0A3E1NKI3)

Pathway: tricarboxylic acid cycle (carbohydrate metabolism) in Deminuibacter soli.
